A KEGG organism pathway
Organism: Pradoshia sp. D12 (Prokaryotes > Bacteria > Bacilli > Pradoshia)
Projected from a reference pathway through KEGG orthologs, so not all of it need apply to this organism.

[Reactions]
  2-Hydroxy-2,4-pentadienoate => 4-Hydroxy-2-oxopentanoate. 2-Hydroxy-2,4-pentadienoate + H2O <=> 4-Hydroxy-2-oxopentanoate (R02601, EC 4.2.1.80). Catalysed by 2-keto-4-pentenoate hydratase: F7984_08700, F7984_12035.
  4-Hydroxy-2-oxopentanoate => Pyruvate + Acetaldehyde. Acetaldehyde + Pyruvate <=> 4-Hydroxy-2-oxopentanoate (R00750, EC 4.1.3.39). Catalysed by 4-hydroxy 2-oxovalerate aldolase: dmpG (F7984_08685), dmpG (F7984_12025).
  Acetaldehyde <=> Acetyl-CoA. Acetaldehyde + CoA + NAD+ <=> Acetyl-CoA + NADH + H+ (R00228, EC 1.2.1.10). Catalysed by acetaldehyde dehydrogenase: F7984_08680; acetaldehyde/propanal dehydrogenase: F7984_12030.
  4-Methylcatechol => 2-Hydroxy-5-methyl-cis,cis-muconic semialdehyde. 4-Methylcatechol + Oxygen <=> 2-Hydroxy-5-methyl-cis,cis-muconic semialdehyde (R05295, EC 1.13.11.2). Catalysed by catechol 2,3-dioxygenase: F7984_12070; catechol 2,3-dioxygenase: F7984_16925.
  2-Hydroxy-5-methyl-cis,cis-muconate <=> 2-Oxo-5-methyl-cis-muconate (R05389, EC 5.3.2.6). Catalysed by 4-oxalocrotonate tautomerase: F7984_18245.
  2-Hydroxy-5-methyl-cis,cis-muconic semialdehyde => 2-Hydroxy-cis-hex-2,4-dienoate. 2-Hydroxy-5-methyl-cis,cis-muconic semialdehyde + H2O <=> Formate + 2-Hydroxy-cis-hex-2,4-dienoate (R05865, EC 3.7.1.9). Catalysed by 2-hydroxymuconate-semialdehyde hydrolase: F7984_08670, F7984_12055, F7984_12065.
  Propanal <=> Propanoyl-CoA. Propanal + NAD+ + CoA <=> Propanoyl-CoA + NADH + H+ (R09097, EC 1.2.1.87). Catalysed by acetaldehyde/propanal dehydrogenase: F7984_12030.
  2,3-Dihydroxytoluene => 2-Hydroxy-6-keto-2,4-heptadienoate. 2,3-Dihydroxytoluene + Oxygen <=> 2-Hydroxy-6-keto-2,4-heptadienoate (R04089, EC 1.13.11.2). Catalysed by catechol 2,3-dioxygenase: F7984_12070; catechol 2,3-dioxygenase: F7984_16925.

The pathway described above: Xylene degradation - Pradoshia sp. D12
KEGG pathway prd00622
Class: Metabolism > Xenobiotics biodegradation and metabolism

[Modules complete in this genome]
  Catechol meta-cleavage, catechol => acetyl-CoA / 4-methylcatechol => propanoyl-CoA (M00569)
